Peptidoglycan recycling in Rhizobium lentis

Class: Cell wall biogenesis. Proteins placed by automatic annotation (unreviewed entries).

Member: anhydro-N-acetylmuramic acid kinase (EC 2.7.1.170). Genes: anmK (GGI59_000031, A0A7W8UI13)
  1,6-anhydro-N-acetyl-beta-muramate + ATP + H2O = N-acetyl-D-muramate 6-phosphate + ADP + H(+) [RHEA:24952]
